MapMan bin: Protein homeostasis > protein quality control > ER Quality Control (ERQC) machinery > BiP chaperone system > nucleotide exchange factor (Grp170)
Species: Oryza alta
Database: MapMan bin assignment (PLAZA 5.0)
Identifier: 19.1.1.2.5
Parent bin: Protein homeostasis > protein quality control > ER Quality Control (ERQC) machinery > BiP chaperone system

Genes assigned to this bin (2):
- GWHGAZTO020387
- GWHGAZTO072029
